# Sulfur relay system - Ferruginibacter albus
KEGG pathway fei04122
Organism: Ferruginibacter albus (Prokaryotes > Bacteria > Bacteroidota > Ferruginibacter)
Projected from a reference pathway through KEGG orthologs, so not all of it need apply to this organism.
Class: Genetic Information Processing > Folding, sorting and degradation

Ubiquitin and ubiquitin-like proteins (Ubls) are signalling messengers that control many cellular functions, such as cell proliferation, apoptosis, and DNA repair. It is suggested that Ub-protein modification evolved from prokaryotic sulfurtransfer systems. Molybdenum cofactor (Moco) and thiamin are sulfur-containing cofactors whose biosynthesis includes a key sulfur transfer step that uses unique sulfur carrier proteins, MoaD and ThiS. Ubiquitin, MoaD, and ThiS are all structurally related proteins whose C-termini are activated through adenylation by homologous E1-like enzymes. s2T biosynthesis may share similar chemistry with Moco and thiamin synthesis. In Saccharomyces cerevisiae, Urm1 and Uba4 function as part of a ubl protein conjugation system, though they have sequence homology to bacterial sulfur-transfer enzymes and the ability to function in sulfur transfer.

## Genes
* K9M53_09785: cysteine desulfurase [K04487; EC 2.8.1.7]
* K9M53_13870: IscS subfamily cysteine desulfurase [K04487; EC 2.8.1.7]
* mnmA (K9M53_14125): tRNA 2-thiouridine(34) synthase MnmA [K00566; EC 2.8.1.13]
